357240.5 (emmamglass/ProbioticsAndWomensHealth): Galactose metabolism
Organism: Franconibacter helveticus
29 reactions and 42 genes.
The model file names no subsystems; reactions are grouped by the subsystem or pathway that their identifiers have in BiGG, VMH, KEGG or MetaCyc, so a group may be only a fragment of its pathway.
The model names genes by KEGG entries, such as sphi:TS85_03750. These are probably homologs, not this organism's own genes.

reaction | equation | compartment | EC | gene rule | PMID
D-Galactonate hydro-lyase | D-Galactonate → 2-Dehydro-3-deoxy-D-galactonate + H2O | cytosol | 4.2.1.6 | sphi:TS85_03750 or pgz:C2E15_00240 | -
ATP:2-dehydro-3-deoxy-galactonokinase | ATP + 2-Dehydro-3-deoxy-D-galactonate ⇌ ADP + H+ + 2-Dehydro-3-deoxy-D-galactonate 6-phosphate | cytosol | 2.7.1.178, 2.7.1.58 | kco:BWI95_18065 or csi:P262_00014 | -
2-Dehydro-3-Deoxy-D-Galactonate-6-Phosphate D-Glyceraldehyde-3-Phosphate-Lyase (Pyruvate-Forming) | 2-Dehydro-3-deoxy-D-galactonate 6-phosphate ⇌ Pyruvate + Glyceraldehyde3-phosphate | cytosol | 4.1.2.21, 4.1.2.55 | csi:P262_00015 or kco:BWI95_18070 | -
D-Tagatose 1,6-Bisphosphate D-Glyceraldehyde-3-Phosphate-Lyase (Glycerone-Phosphate-Forming) | D-Tagatose 1,6-biphosphate ⇌ Glycerone-phosphate + Glyceraldehyde3-phosphate | cytosol | 4.1.2.40 | dfo:Dform_01303 or ctu:CTU_04390 or cui:AFK65_02335 | -
4-epimerase | UDP-glucose ⇌ UDP-galactose | cytosol | 5.1.3.2 | ccro:CMC5_056710 or ssyi:EKG83_15165 or abq:ABAZ39_23835 or acii:C4901_03035 or rah:Rahaq_1751 or bage:BADSM9389_13150 | -
UDPglucose:alpha-D-galactose-1-phosphate uridylyltransferase | D-Galactose 1-phosphate + UDP-glucose ⇌ UDP-galactose + Glucose-1-phosphate | cytosol | 2.7.7.12 | cmw:AFK63_12400 | -
UDP-D-galactopyranose furanomutase | UDP-galactose ⇌ UDP-D-galacto-1,4-furanose | cytosol | 5.4.99.9 | gyc:GYMC61_3214 or mthi:C7M52_02416 | -
Lactose galactohydrolase | beta-Lactose + H2O ⇌ beta D-Galactose + ALPHA-D-GLUCOSE | cytosol | 3.2.1.108 | kpnk:BN49_2708 or pmw:B2K_29645 or lrs:PX52LOC_03356 or pdz:HHA33_21980 | -
Sucrose Alpha-Glucohydrolase | Sucrose + H2O ⇌ D-Fructose + ALPHA-D-GLUCOSE | cytosol | 3.2.1.10, 3.2.1.20, 3.2.1.26 | sna:Snas_3307 or cui:AFK65_04850 or cdm:AFK67_06805 or mbas:ALGA_4111 or ccon:AFK62_05720 or cdm:AFK67_05920 or kpj:N559_3834 | -
Stachyose Fructohydrolase | H2O + Stachyose ⇌ D-Fructose + Manninotriose | cytosol | 3.2.1.26 | kpj:N559_3834 | -
Raffinose Fructohydrolase | H2O + Melitose ⇌ D-Fructose + Melibiose | cytosol | 3.2.1.26 | kpj:N559_3834 | -
Melibiose Galactohydrolase | Melibiose + H2O ⇌ alpha-D-Galactose + ALPHA-D-GLUCOSE | cytosol | 3.2.1.22 | cmw:AFK63_17760 | -
R06070 | Melitose + H2O ⇌ Sucrose + alpha-D-Galactose | cytosol | 3.2.1.-, 3.2.1.22 | cmw:AFK63_17760 | -
R03634 | Stachyose + H2O ⇌ Melitose + alpha-D-Galactose | cytosol | 3.2.1.22 | cmw:AFK63_17760 | -
Manninotriose Galactohydrolase | Manninotriose + H2O ⇌ Galactose + Melibiose | cytosol | 3.2.1.22 | cmw:AFK63_17760 | -
Galactosylglycerol Galactohydrolase | Galactosylglycerol + H2O ⇌ Glycerol + Galactose | cytosol | 3.2.1.22 | cmw:AFK63_17760 | -
Melibiitol Galactohydrolase | Melibiitol + H2O ⇌ Sorbitol + Galactose | cytosol | 3.2.1.22 | cmw:AFK63_17760 | -
Epimelibiose Galactohydrolase | Epimelibiose + H2O ⇌ D-Mannose + Galactose | cytosol | 3.2.1.22 | cmw:AFK63_17760 | -
3-O-Alpha-D-Galactosyl-1D-Myo-Inositol Galactohydrolase | Galactinol + H2O ⇌ Galactose + L-Inositol | cytosol | 3.2.1.22 | cmw:AFK63_17760 | -
ATP:D-galactose 1-phosphotransferase | ATP + Galactose ⇌ ADP + H+ + D-Galactose 1-phosphate | cytosol | 2.7.1.6 | cdm:AFK67_06465 | -
Protein-N(pai)-phosphohistidine:sugar N(pai)-phosphotransferase | Dulcose + Protein N-pros-phosphohistidine ⇌ Galactitol 1-phosphate + Protein histidine | cytosol | 2.7.1.69 | ctu:CTU_04380 or ctu:CTU_04360 or cmw:AFK63_16210 | -
Galactitol-1-phosphate:NAD oxidoreductase | NAD + Galactitol 1-phosphate ⇌ NADH + H+ + D-Tagatose 6-phosphate | cytosol | 1.1.1.-, 1.1.1.251 | ctu:CTU_04350 | -
CTP:D-Tagatose 6-phosphate 1-phosphotransferase | D-Tagatose 6-phosphate + CTP ⇌ D-Tagatose 1,6-biphosphate + H+ + CDP | cytosol | 2.7.1.11 | cui:AFK65_08360 or esa:ESA_04127 | -
ITP:D-Tagatose 6-phosphate 1-phosphotransferase | ITP + D-Tagatose 6-phosphate ⇌ H+ + IDP + D-Tagatose 1,6-biphosphate | cytosol | 2.7.1.11 | cui:AFK65_08360 or esa:ESA_04127 | -
UTP:D-Tagatose 6-phosphate 1-phosphotransferase | UTP + D-Tagatose 6-phosphate ⇌ UDP + H+ + D-Tagatose 1,6-biphosphate | cytosol | 2.7.1.11 | cui:AFK65_08360 or esa:ESA_04127 | -
ATP:D-tagatose-6-phosphate 1-phosphotransferase | ATP + D-Tagatose 6-phosphate ⇌ ADP + H+ + D-Tagatose 1,6-biphosphate | cytosol | 2.7.1.11, 2.7.1.144, 2.7.1.56 | cui:AFK65_08360 or esa:ESA_04127 | -
Protein-N(pai)-phosphohistidine:N-Acetyl-D-galactosamine N(pai)-phosphotransferase | N-Acetyl-beta-D-galactosamine + Protein N-pros-phosphohistidine ⇌ N-Acetyl-D-galactosamine 6-phosphate + Protein histidine | cytosol | 2.7.1.69 | hpar:AL518_00365 | -
Protein-N(Pai)-Phosphohistidine:D-Galactosamine N(Pai)-Phosphotransferase | D-Chondrosamine + Protein N-pros-phosphohistidine ⇌ D-Galactosamine 6-phosphate + Protein histidine | cytosol | 2.7.1.69 | hpar:AL518_00365 | -
Protein-N(pai)-phosphohistidine:sugar N(pai)-phosphotransferase | beta-Lactose + Protein N-pros-phosphohistidine ⇌ Lactose-6-phosphate + Protein histidine | cytosol | 2.7.1.69 | csb:CLSA_c41100 or eav:EH197_03415 or sagq:EP23_06705 or lhf:JCM16775_1974 | -